Organism: Ceratophyllum demersum
Source: MapMan bin assignment (PLAZA 5.0)

Genes assigned to this bin (2):
- CDE04G3180
- CDE07G0521

MapMan bin: Protein modification > cysteine disulfide formation > mitochondrion > sulfhydryl oxidase (ERV1)
Identifier: 18.12.3.1
Parent bin: Protein modification > cysteine disulfide formation > mitochondrion
